# Vesicle trafficking > endocytic trafficking > ESCRT-mediated sorting > ESCRT-I complex > component VPS23

Organism: Daucus carota
Source: MapMan bin assignment (PLAZA 5.0)

Genes assigned to this bin (1):
- DCAR_001965

Identifier: 22.4.1.1.1
Parent bin: Vesicle trafficking > endocytic trafficking > ESCRT-mediated sorting > ESCRT-I complex
